EMBL GEMs Draconibacterium orientale FH5: Central Metabolism
Organism: Draconibacterium orientale FH5
4 reactions and 6 genes.
The model file names no subsystems; reactions are grouped by the subsystem or pathway that their identifiers have in BiGG, VMH, KEGG or MetaCyc, so a group may be only a fragment of its pathway.

1. Fumarate reductase / succinate dehydrogenase (irreversible) (periplasmic, membrane potential dissipating)
   Menaquinone 8 [cytosol] + Succinate [cytosol] + 2 H+ [periplasm] → Fumarate [cytosol] + 2 H+ [cytosol] + Menaquinol 8 [cytosol]
   Genes: BMW53_RS02315 and BMW53_RS02310 and BMW53_RS02300

2. Glycerol-3-phosphate dehydrogenase (FAD), EC 1.1.99.5
   FAD + Glycerol 3-phosphate → Dihydroxyacetone phosphate + FADH2  (cytosol)
   Genes: BMW53_RS19200

3. Inositol 2-dehydrogenase, EC 1.1.1.18
   Myo-Inositol + NAD+ → H+ + NADH + 2-Inosose  (cytosol)
   Genes: BMW53_RS00125

4. Pyruvate,phosphate dikinase., EC 2.7.9.1
   ATP + Phosphate + Pyruvate → AMP + H+ + Phosphoenolpyruvate + Diphosphate  (cytosol)
   Genes: ppdK

Genes: BMW53_RS02315, BMW53_RS02310, BMW53_RS02300, BMW53_RS19200, BMW53_RS00125, ppdK